Carbohydrate-active enzymes of one genome, by CAZy family (locus or protein name [GenBank protein]).
Glycoside Hydrolases (GH) in 256 proteins; GlycosylTransferases (GT) in 83 proteins; Polysaccharide Lyases (PL) in 20 proteins; Carbohydrate Esterases (CE) in 23 proteins; Carbohydrate-Binding Modules (CBM) in 31 proteins

GH2
  FQN58_21155 [QUR45526.1]
  FQN58_21890 [QUR45653.1]
  FQN58_12240 [QUR43922.1]
  FQN58_00645 [QUR46524.1]
  FQN58_07525 [QUR43081.1]
  FQN58_12920 [QUR46666.1]
  FQN58_06195 [QUR42840.1]
  FQN58_18245 [QUR45019.1]
  FQN58_20615 [QUR45436.1]
  FQN58_19220 [QUR45187.1]
  FQN58_08865 [QUR43327.1]
  FQN58_07520 [QUR43080.1]
  FQN58_07405 [QUR43059.1]
GH2+CBM32
  FQN58_00190 [QUR41762.1]
GH2+CBMnc
  FQN58_16935 [QUR44777.1]
  FQN58_25475 [QUR46284.1]
  FQN58_19090 [QUR45167.1]
GH3
  FQN58_21865 [QUR45648.1]
  FQN58_24200 [QUR46065.1]
  FQN58_21860 [QUR45647.1]
  FQN58_22720 (BglX) [QUR45801.1]
  FQN58_20785 [QUR45464.1]
  FQN58_20820 [QUR45470.1]
  FQN58_19085 (BglX) [QUR45166.1]
  FQN58_19145 (BglX) [QUR45175.1]
  FQN58_17715 [QUR44920.1]
  FQN58_17950 (BglX) [QUR44963.1]
  FQN58_19425 [QUR45221.1]
GH5
  FQN58_21160 [QUR45527.1]
  FQN58_24460 [QUR46112.1]
  FQN58_21150 [QUR45525.1]
  FQN58_24520 [QUR46124.1]
  FQN58_21180 [QUR46759.1]
GH10
  FQN58_13055 [QUR44063.1]
GH10+CBM4+CBMnc+GH10
  FQN58_17650 [QUR44907.1]
GH13
  FQN58_06255 [QUR46589.1]
  FQN58_06245 [QUR42848.1]
  FQN58_17270 [QUR44839.1]
  FQN58_13070 (PulA) [QUR44066.1]
GH16
  FQN58_01600 [QUR42017.1]
  FQN58_20805 [QUR45468.1]
  FQN58_01590 [QUR42015.1]
GH18
  FQN58_17100 [QUR44808.1]
  FQN58_07930 [QUR43154.1]
  FQN58_20155 [QUR45352.1]
  FQN58_12950 [QUR44044.1]
  FQN58_04275 [QUR42494.1]
  FQN58_18055 [QUR44983.1]
  FQN58_07895 [QUR43148.1]
  FQN58_21060 [QUR45508.1]
  FQN58_26495 [QUR46475.1]
  FQN58_15340 [QUR44486.1]
GH20
  FQN58_01540 [QUR42007.1]
  FQN58_01595 [QUR42016.1]
  FQN58_17810 [QUR44938.1]
  FQN58_19430 [QUR45222.1]
  FQN58_00970 [QUR41902.1]
  FQN58_04475 [QUR42533.1]
  FQN58_20135 [QUR45349.1]
  FQN58_08855 [QUR43325.1]
  FQN58_17365 [QUR44857.1]
  FQN58_12925 [QUR44040.1]
  FQN58_08880 [QUR43330.1]
  FQN58_08860 [QUR43326.1]
  FQN58_24465 [QUR46113.1]
GH23
  FQN58_02305 [QUR42145.1]
  FQN58_10640 [QUR43645.1]
GH23+CBM50
  FQN58_26605 [QUR46494.1]
GH24
  FQN58_14030 [QUR44247.1]
  FQN58_23975 [QUR46022.1]
GH25
  FQN58_09645 [QUR43468.1]
GH26
  FQN58_21925 [QUR45659.1]
  FQN58_21930 [QUR45660.1]
GH27
  FQN58_22510 (fragment) [QUR46778.1]
  FQN58_11015 [QUR43709.1]
GH27+CBM35
  FQN58_23330 [QUR45904.1]
GH28
  FQN58_10900 [QUR43693.1]
  FQN58_00450 [QUR41806.1]
  FQN58_07805 [QUR43133.1]
GH29
  FQN58_12915 [QUR44039.1]
  FQN58_13595 [QUR44165.1]
  FQN58_14325 [QUR44302.1]
GH30
  FQN58_21090 [QUR46757.1]
GH31
  FQN58_15930 [QUR46692.1]
  FQN58_17705 [QUR44918.1]
  FQN58_16940 [QUR44778.1]
  FQN58_00205 [QUR41765.1]
  FQN58_15895 [QUR44586.1]
  FQN58_20665 [QUR46745.1]
  FQN58_09450 [QUR43432.1]
GH32
  FQN58_13480 [QUR44144.1]
  FQN58_13515 [QUR44151.1]
  FQN58_13485 [QUR44145.1]
  FQN58_17815 [QUR44939.1]
GH33
  FQN58_08935 [QUR43338.1]
  FQN58_03095 [QUR42291.1]
  FQN58_03075 [QUR42287.1]
  FQN58_08930 [QUR43337.1]
GH35
  FQN58_01605 [QUR42018.1]
GH35+CBM32
  FQN58_17465 [QUR44873.1]
GH36
  FQN58_22705 [QUR45799.1]
  FQN58_21935 [QUR45661.1]
  FQN58_18660 [QUR45088.1]
GH38
  FQN58_00180 [QUR41760.1]
GH42
  FQN58_24515 [QUR46123.1]
GH43
  FQN58_18185 [QUR45007.1]
  FQN58_09340 [QUR43412.1]
  FQN58_17440 [QUR44868.1]
  FQN58_09350 [QUR43414.1]
  FQN58_20605 [QUR45435.1]
  FQN58_19155 [QUR45176.1]
  FQN58_22730 [QUR45802.1]
  FQN58_07820 [QUR46602.1]
  FQN58_20560 [QUR45426.1]
  FQN58_18330 [QUR45032.1]
  FQN58_17460 [QUR44872.1]
  FQN58_09375 [QUR43418.1]
  FQN58_21740 [QUR45625.1]
  FQN58_18180 [QUR45006.1]
  FQN58_24505 [QUR46121.1]
  FQN58_13050 [QUR44062.1]
  FQN58_22735 [QUR45803.1]
  FQN58_21695 [QUR45619.1]
  FQN58_19160 [QUR45177.1]
  FQN58_21085 [QUR45513.1]
GH43+CBM6
  FQN58_17635 [QUR44905.1]
  FQN58_17685 [QUR44914.1]
GH43+CBM91
  FQN58_17710 [QUR44919.1]
  FQN58_17680 [QUR44913.1]
  FQN58_17720 [QUR44921.1]
  FQN58_00435 [QUR41804.1]
  FQN58_10810 [QUR43676.1]
GH50
  FQN58_25485 [QUR46285.1]
  FQN58_16955 [QUR44781.1]
  FQN58_25480 [QUR46808.1]
GH51
  FQN58_20595 [QUR45433.1]
  FQN58_09345 [QUR43413.1]
  FQN58_09415 [QUR43425.1]
  FQN58_17455 [QUR44871.1]
GH57
  FQN58_00805 [QUR41872.1]
GH66
  FQN58_20660 [QUR45444.1]
GH67
  FQN58_18200 [QUR45010.1]
  FQN58_13045 [QUR44061.1]
GH73
  FQN58_10090 [QUR43544.1]
GH73+CBM50
  FQN58_02715 [QUR42221.1]
GH76
  FQN58_18145 [QUR45000.1]
  FQN58_19590 [QUR45254.1]
  FQN58_15450 [QUR44508.1]
  FQN58_18355 [QUR45037.1]
  FQN58_15925 [QUR44592.1]
  FQN58_18150 [QUR45001.1]
  FQN58_15445 [QUR44507.1]
  FQN58_19585 [QUR45253.1]
  FQN58_18205 [QUR45011.1]
GH78
  FQN58_07810 [QUR46601.1]
  FQN58_20380 [QUR45392.1]
  FQN58_00200 [QUR41764.1]
  FQN58_07635 [QUR46600.1]
  FQN58_22710 (fragment) [QUR46782.1]
  FQN58_21130 [QUR45521.1]
GH78+GH33
  FQN58_07770 [QUR43127.1]
GH88
  FQN58_16475 [QUR44697.1]
  FQN58_19050 [QUR45160.1]
  FQN58_10805 [QUR43675.1]
  FQN58_20730 [QUR45454.1]
  FQN58_20240 [QUR45367.1]
  FQN58_12285 [QUR43930.1]
GH88+GH92
  FQN58_09510 [QUR43442.1]
GH89
  FQN58_22175 [QUR45704.1]
  FQN58_22195 [QUR45708.1]
GH92
  FQN58_00185 [QUR41761.1]
  FQN58_26560 [QUR46487.1]
  FQN58_15885 [QUR44584.1]
  FQN58_20410 [QUR45398.1]
  FQN58_15440 [QUR44506.1]
  FQN58_00255 [QUR41774.1]
  FQN58_24420 [QUR46105.1]
  FQN58_26565 [QUR46488.1]
  FQN58_15890 [QUR44585.1]
  FQN58_07865 [QUR43143.1]
  FQN58_18130 [QUR44997.1]
  FQN58_00250 [QUR41773.1]
  FQN58_00775 [QUR41866.1]
  FQN58_26580 [QUR46819.1]
GH92+GH43
  FQN58_15875 [QUR44582.1]
GH95
  FQN58_22320 [QUR45729.1]
  FQN58_07755 [QUR43124.1]
  FQN58_17620 [QUR44902.1]
  FQN58_20180 [QUR45355.1]
GH97
  FQN58_17690 [QUR44915.1]
  FQN58_22525 [QUR45767.1]
  FQN58_12590 [QUR43985.1]
  FQN58_15745 [QUR44559.1]
  FQN58_24525 [QUR46125.1]
  FQN58_17275 [QUR44840.1]
  FQN58_17450 [QUR44870.1]
  FQN58_15725 [QUR44555.1]
  FQN58_22520 [QUR45766.1]
  FQN58_10870 [QUR43687.1]
  FQN58_15870 [QUR44581.1]
GH99
  FQN58_00780 [QUR41867.1]
GH105
  FQN58_00330 [QUR41787.1]
  FQN58_21870 [QUR45649.1]
  FQN58_07760 [QUR43125.1]
GH106
  FQN58_07420 [QUR43062.1]
GH109
  FQN58_00655 [QUR46525.1]
GH110
  FQN58_15740 [QUR44558.1]
GH115
  FQN58_18190 [QUR45008.1]
  FQN58_21655 [QUR45611.1]
  FQN58_21660 [QUR45612.1]
  FQN58_17615 [QUR44901.1]
GH123
  FQN58_22840 [QUR45823.1]
GH125
  FQN58_18125 [QUR44996.1]
  FQN58_19595 [QUR45255.1]
GH127
  FQN58_07645 [QUR43102.1]
GH130
  FQN58_07870 [QUR43144.1]
  FQN58_20680 [QUR45446.1]
  FQN58_21940 [QUR45662.1]
  FQN58_00260 [QUR41775.1]
  FQN58_20690 [QUR46747.1]
  FQN58_21140 [QUR45523.1]
GH133
  FQN58_00795 [QUR41870.1]
GH137+GH2+CBM57+CBM97
  FQN58_07545 [QUR43084.1]
GH138
  FQN58_07550 [QUR46599.1]
GH139
  FQN58_07410 [QUR43060.1]
GH140
  FQN58_21145 [QUR45524.1]
  FQN58_07765 [QUR43126.1]
GH141
  FQN58_09455 [QUR43433.1]
  FQN58_07640 [QUR43101.1]
GH143+GH142
  FQN58_07815 [QUR43134.1]
GH144
  FQN58_19135 [QUR45173.1]
  FQN58_17955 [QUR44964.1]
GH146
  FQN58_21745 [QUR45626.1]
  FQN58_09410 [QUR43424.1]
  FQN58_10850 [QUR43684.1]
GH163
  FQN58_19320 [QUR45206.1]
  FQN58_07880 [QUR43146.1]
GH165
  FQN58_07590 [QUR43092.1]
  FQN58_07605 [QUR43095.1]
  FQN58_07600 [QUR43094.1]
GH171
  FQN58_26355 [QUR46449.1]
GH172
  FQN58_19100 [QUR45169.1]
  FQN58_19115 [QUR46722.1]
  FQN58_21185 [QUR45530.1]
GH182
  FQN58_21750 [QUR45627.1]
GH195
  FQN58_20430 [QUR45402.1]
GHnc
  FQN58_18235 [QUR45017.1]
  FQN58_22090 [QUR45688.1]
GT1
  FQN58_10460 [QUR43612.1]
GT2
  FQN58_18810 [QUR45116.1]
  FQN58_05010 [QUR42631.1]
  FQN58_03830 [QUR42419.1]
  FQN58_12150 [QUR43906.1]
  FQN58_08365 [QUR43235.1]
  FQN58_17590 [QUR44897.1]
  FQN58_18890 [QUR45130.1]
  FQN58_11090 [QUR43724.1]
  FQN58_18885 [QUR46720.1]
  FQN58_03815 [QUR46559.1]
  FQN58_11095 [QUR43725.1]
  FQN58_09200 [QUR43385.1]
  FQN58_18915 [QUR45134.1]
  FQN58_18910 [QUR45133.1]
  FQN58_12625 [QUR43991.1]
  FQN58_19310 [QUR45204.1]
  FQN58_21555 [QUR45595.1]
  FQN58_09760 [QUR43489.1]
  FQN58_08445 [QUR43251.1]
  FQN58_18895 [QUR45131.1]
  FQN58_12160 [QUR43908.1]
  FQN58_08360 [QUR43234.1]
  FQN58_15580 [QUR44531.1]
  FQN58_18875 [QUR45128.1]
  FQN58_17310 [QUR44847.1]
  FQN58_16070 [QUR44619.1]
  FQN58_26240 [QUR46426.1]
  FQN58_08435 [QUR43249.1]
GT3
  FQN58_04215 [QUR42484.1]
GT4
  FQN58_09800 (fragment) [QUR43496.1]
  FQN58_21560 [QUR45596.1]
  FQN58_09150 [QUR43376.1]
  FQN58_18935 [QUR45138.1]
  FQN58_12155 [QUR43907.1]
  FQN58_09175 [QUR43380.1]
  FQN58_06065 [QUR42819.1]
  FQN58_08430 [QUR43248.1]
  FQN58_00800 [QUR41871.1]
  FQN58_12135 [QUR43903.1]
  FQN58_18880 [QUR45129.1]
  FQN58_09145 (fragment) [QUR43375.1]
  FQN58_11075 [QUR43721.1]
  FQN58_06090 [QUR42822.1]
  FQN58_09155 [QUR43377.1]
  FQN58_11105 [QUR46635.1]
  FQN58_05095 [QUR42647.1]
  FQN58_08370 [QUR43236.1]
  FQN58_09185 [QUR43382.1]
  FQN58_12140 [QUR43904.1]
  FQN58_06055 [QUR42818.1]
  FQN58_09140 (fragment) [QUR43374.1]
  FQN58_03840 [QUR42421.1]
  FQN58_11065 [QUR43719.1]
  FQN58_03790 [QUR42412.1]
  FQN58_18955 [QUR46721.1]
  FQN58_06070 [QUR42820.1]
GT5
  FQN58_00815 (fragment) [QUR41874.1]
GT9
  FQN58_18950 [QUR45141.1]
GT11
  FQN58_03825 [QUR42418.1]
GT14
  FQN58_11130 [QUR43728.1]
GT19
  FQN58_26630 (LpxB) [QUR46499.1]
GT26
  FQN58_09135 [QUR43373.1]
GT28
  FQN58_18490 (MurG) [QUR46717.1]
GT30
  FQN58_22860 [QUR45827.1]
GT32
  FQN58_11080 [QUR43722.1]
GT35
  FQN58_04220 [QUR42485.1]
GT51
  FQN58_06125 [QUR42828.1]
  FQN58_08495 (MtgA) [QUR43260.1]
  FQN58_10730 (PbpC) [QUR46630.1]
  FQN58_24140 [QUR46053.1]
GT119
  FQN58_16795 [QUR44752.1]
  FQN58_18485 [QUR45059.1]
GT121
  FQN58_05555 [QUR42730.1]
  FQN58_18715 [QUR45098.1]
GT129
  FQN58_11085 [QUR43723.1]
GTnc
  FQN58_18900 [QUR45132.1]
  FQN58_09210 [QUR43387.1]
  FQN58_08415 [QUR43245.1]
  FQN58_18960 [QUR45142.1]
  FQN58_03045 [QUR42281.1]
  FQN58_21565 [QUR45597.1]
  FQN58_21580 [QUR45599.1]
PL1
  FQN58_00370 [QUR41793.1]
  FQN58_07830 [QUR43136.1]
  FQN58_00375 [QUR46520.1]
  FQN58_07395 [QUR43057.1]
PL8
  FQN58_19290 [QUR45200.1]
  FQN58_19040 [QUR45158.1]
PL10
  FQN58_25420 (PelA) [QUR46273.1]
PL12
  FQN58_12290 [QUR43931.1]
  FQN58_06085 [QUR46584.1]
  FQN58_12265 [QUR43927.1]
PL13
  FQN58_12230 [QUR46653.1]
PL15
  FQN58_12315 [QUR46657.1]
  FQN58_16455 [QUR44694.1]
PL29
  FQN58_19015 [QUR45153.1]
PL33
  FQN58_01375 [QUR41976.1]
PL35
  FQN58_20250 [QUR45369.1]
  FQN58_20245 [QUR45368.1]
PL40
  FQN58_10930 [QUR43697.1]
PL42
  neuraminidase [QUR44867.1]
PLnc
  FQN58_20735 [QUR45455.1]
CE4
  FQN58_16050 [QUR44615.1]
  FQN58_19825 [QUR45298.1]
CE6+CBM48+CEnc
  FQN58_17640 [QUR44906.1]
CE7
  FQN58_24065 [QUR46038.1]
  FQN58_21885 [QUR45652.1]
CE8
  FQN58_00335 [QUR41788.1]
CE9
  FQN58_05630 (NagA) [QUR42738.1]
  FQN58_05635 (NagA) [QUR42739.1]
  FQN58_17825 (NagA) [QUR44941.1]
CE11
  FQN58_00515 [QUR41819.1]
CE12+CE8
  FQN58_00340 [QUR46518.1]
CE15
  FQN58_21855 [QUR45646.1]
CE19
  FQN58_07800 [QUR43132.1]
CE20
  FQN58_01550 [QUR42009.1]
  FQN58_13065 [QUR44065.1]
  FQN58_20265 [QUR45372.1]
  FQN58_15735 [QUR44557.1]
  FQN58_08870 [QUR43328.1]
  FQN58_21120 [QUR45519.1]
  FQN58_07415 [QUR43061.1]
CEnc
  FQN58_16930 [QUR44776.1]
CBM20+CBM20+GH77
  FQN58_26260 [QUR46430.1]
CBM35
  FQN58_22515 [QUR45765.1]
CBM50
  FQN58_07165 [QUR43014.1]
  FQN58_16225 [QUR44649.1]
CBM50+CBM50+CBM50
  FQN58_04850 [QUR42603.1]
CBM62
  FQN58_05510 [QUR42724.1]
  FQN58_18720 [QUR45099.1]
  FQN58_19335 [QUR45208.1]
CBM93+GH33
  FQN58_01535 [QUR42006.1]
  FQN58_08885 [QUR43331.1]
CBMnc
  FQN58_05460 [QUR42715.1]

The entry described above is Bacteroides xylanisolvens APCS1/XY.